Protein modification > phosphorylation > STE protein kinase superfamily
Carica papaya, MapMan bin assignment (PLAZA 5.0)

Identifier: 18.4.2
Parent bin: Protein modification > phosphorylation
Child terms with annotated genes: Protein modification > phosphorylation > STE protein kinase superfamily > protein kinase (MAPKK) (7); Protein modification > phosphorylation > STE protein kinase superfamily > protein kinase (MAP3K-MEKK) (11); Protein modification > phosphorylation > STE protein kinase superfamily > protein kinase (MAP4K) (9); Protein modification > phosphorylation > STE protein kinase superfamily > protein kinase (MAP3K-WNK) (7)

Protein modification > phosphorylation > STE protein kinase superfamily > protein kinase (MAPKK) (7):
Cpa.g.sc1155.2, Cpa.g.sc78.31, Cpa.g.sc371.4, Cpa.g.sc108.63, Cpa.g.sc51.18, Cpa.g.c46236, Cpa.g.sc3.358

Protein modification > phosphorylation > STE protein kinase superfamily > protein kinase (MAP3K-MEKK) (11):
- Cpa.g.sc888.1
- Cpa.g.sc87.101
- Cpa.g.sc42.155
- Cpa.g.sc64.10
- Cpa.g.sc48.46
- Cpa.g.sc2253.1
- Cpa.g.sc6.389
- Cpa.g.sc2.432
- Cpa.g.sc55.140
- Cpa.g.sc152.34
- Cpa.g.sc26.93

Protein modification > phosphorylation > STE protein kinase superfamily > protein kinase (MAP4K) (9):
- Cpa.g.sc44.101
- Cpa.g.c29430.1
- Cpa.g.sc44.102
- Cpa.g.sc44.103
- Cpa.g.sc167.18
- Cpa.g.sc44.104
- Cpa.g.sc175.20
- Cpa.g.sc69.49
- Cpa.g.sc44.100

Protein modification > phosphorylation > STE protein kinase superfamily > protein kinase (MAP3K-WNK) (7):
- Cpa.g.sc12.198
- Cpa.g.sc159.14
- Cpa.g.sc175.8
- Cpa.g.sc42.106
- Cpa.g.sc58.114
- Cpa.g.sc86.36
- Cpa.g.sc96.64
